PpGpp biosynthesis in [Clostridium] aminophilum

Class: Purine metabolism. Proteins placed by automatic annotation (unreviewed entries).

Sub-pathway: ppGpp from GTP
Step 1 of 2: GTP diphosphokinase (EC 2.7.6.5). Genes: SAMN04487771_101911 (A0A1I0EJU3)
  GTP + ATP = guanosine 3'-diphosphate 5'-triphosphate + AMP [RHEA:22088]

Not placed at a step:
Other members. Genes: SAMN04487771_10596 (A0A1I0HWR5), SAMN04487771_100459 (A0A1I6IJ67)
